Oxidative phosphorylation in Pseudoruegeria aquimaris

Class: Energy metabolism. Proteins placed by automatic annotation (unreviewed entries).

Member: cytochrome-c oxidase (EC 7.1.1.9). Genes: ctaDII (PSA7680_01640, A0A1Y5S8V5), PSA7680_02594 (A0A1Y5SWM1)
  4 Fe(II)-[cytochrome c] + O2 + 8 H(+)(in) = 4 Fe(III)-[cytochrome c] + 2 H2O + 4 H(+)(out) [RHEA:11436]
Other members. Genes: ccoP (PSA7680_02591, A0A1Y5T1K0)
